Organism: Theobroma cacao
Source: CocoaCyc enzyme list, placed on PMN pathways by enzyme name (computationally predicted pathway/genome database)

Steps:
1. UDP-α-D-galactose + a 1,2-diacyl-sn-glycerol => a 1,2-diacyl-3-O-(β-D-galactopyranosyl)-sn-glycerol + UDP + H+ (EC 2.4.1.46)
   enzyme: monogalactosyldiacylglycerol synthase, encoded by Thecc.09G013000, Thecc.09G135500
2. 2 1,2-diacyl-3-O-(β-D-galactopyranosyl)-sn-glycerol => a 1,2-diacyl-sn-glycerol + a 1,2-diacyl-3-O-[β-D-galactosyl-(1→6)-β-D-galactosyl]-sn-glycerol (EC 2.4.1.184)
   no enzyme is linked to this step in the database
3. a 1,2-diacyl-3-O-(β-D-galactopyranosyl)-sn-glycerol + a 1,2-diacyl-3-O-[β-D-galactosyl-(1→6)-β-D-galactosyl]-sn-glycerol => a trigalactosyldiacylglycerol + a 1,2-diacyl-sn-glycerol (EC 2.4.1.184)
   no enzyme is linked to this step in the database
4. a 1,2-diacyl-3-O-(β-D-galactopyranosyl)-sn-glycerol + a trigalactosyldiacylglycerol => a tetragalactosyldiacylglycerol + a 1,2-diacyl-sn-glycerol (EC 2.4.1.184)
   no enzyme is linked to this step in the database
5. UDP-α-D-galactose + a 1,2-diacyl-3-O-(β-D-galactopyranosyl)-sn-glycerol => an α,β-digalactosyldiacylglycerol + UDP + H+ (EC 2.4.1.241)
   enzyme: digalactosyldiacylglycerol synthase, encoded by Thecc.01G365500, Thecc.05G104500
   follows step 1

Genes (4): Thecc.09G013000, Thecc.09G135500, Thecc.01G365500, Thecc.05G104500

Pathway name: galactolipid biosynthesis I

Identifier: PWY-401
Synonyms: galactosylglyceride biosynthesis I; glycosylglyceride biosynthesis
Pathway class: Glycolipid Biosynthesis
Evidence in the reference record: computational

Summary (from the reference record of this pathway):
General Info Phosphoglycerides (phospholipids) are major membrane lipids found in nature which have phosphate as their hydrophilic heads. In contrast, the plant plastid (including chloroplast) membrane only has phosphoglycerides as a minor constituent. Instead, glycosylglycerides (glycolipids) are the main membrane lipids, which have sugars as their hydrophilic heads. There are three important glycosylglycerides: monogalactosyldiacylglycerol (MGDG), digalactosyldiacylglycerol (DGDG), and sulfoquinovosyldiacylglycerol (SQDG, see sulfolipid biosynthesis). Both MGDG and DGDG have galactose as the sugar group and are also known as galactolipids. SQDG has sulfoquinovose as the sugar group and is thus known as sulfolipid. All these glycosylglycerides are synthesized within the chloroplast using diacylglycerol (DAG) as the substrate. In plants, DAG and DAG-derived glycosylglycerides are classified as either prokaryotic or eukaryotic. The prokaryotic pathway uses fatty acids synthesized de novo in plastids. Because of the substrate specificity of plastid acyltransferases, the DAG pool made from the prokaryotic pathway has 16-carbon fatty acids at the sn-2 position of glycerol backbone, and 18-carbon at the sn-1 position. The C18/C16 structure is similar to that of cyanobacteria glycerolipids and is called prokaryotic. In the eukaryotic pathway, fatty acids synthesized in plastids are exported to cytosol, and are used in endoplasmic reticulum for the synthesis of DAG. Because of the substrate specificity of ER isozyme acyltransferases, the DAG pool is highly enriched with 18-carbon fatty acids at sn-1 and sn-2 positions. The C18/C18 structure is only found in eukaryotic lipids, and is thus called eukaryotic. About this pathway In Arabidopsis, MGD1 and DGD1 are responsible for the bulk of MGDG and DGDG biosynthesis, respectively. MGD2, MGD3 and DGD2 are of conditional importance in glycolipid biosynthesis when the plants are under phosphate deprivation. In addition to MGDG and DGDG, under certain circumstances, plants can synthesize higher galactosylated forms of galactoglycerolipids by a galactolipid:galactolipid galactosyltransferase (GGGT). The GGGT activity is not detectable in plants under normal growth conditions. Since GGGT activity also generates a DAG molecule, by providing DAG, it is postulated to be involved in remodeling of MGDG or triacylglycerol biosynthesis in extreme conditions.
